FMN biosynthesis in Anas zonorhyncha

Class: Cofactor biosynthesis. Proteins placed by automatic annotation (unreviewed entries).

Sub-pathway: FMN from riboflavin (ATP route)
Step 1 of 1: riboflavin kinase (EC 2.7.1.26). Genes: ENSAZOG00000007369.1 (A0A8B9UQ45), ENSAZOG00000014554.1 (A0A8B9ZXQ0)
  riboflavin + ATP = FMN + ADP + H(+) [RHEA:14357]

Not placed at a step:
Other members. Genes: ENSAZOG00000007369.1 (A0A8B9UM52)
